Protein homeostasis > ubiquitin-proteasome system > ubiquitin-fold protein deconjugation
Triticum turgidum, MapMan bin assignment (PLAZA 5.0)

Identifier: 19.2.3
Parent bin: Protein homeostasis > ubiquitin-proteasome system
Child terms with annotated genes: Protein homeostasis > ubiquitin-proteasome system > ubiquitin-fold protein deconjugation > ubiquitin deconjugation (92); Protein homeostasis > ubiquitin-proteasome system > ubiquitin-fold protein deconjugation > SUMO deconjugation (18); Protein homeostasis > ubiquitin-proteasome system > ubiquitin-fold protein deconjugation > RUB deconjugation (30); Protein homeostasis > ubiquitin-proteasome system > ubiquitin-fold protein deconjugation > UFM deconjugation (2)

Protein homeostasis > ubiquitin-proteasome system > ubiquitin-fold protein deconjugation > ubiquitin deconjugation (92):
TRITD5Av1G221570, TRITD7Bv1G074780, TRITD7Bv1G079550, TRITD4Bv1G129900, TRITD5Av1G011440, TRITD6Av1G220580, TRITD1Av1G081170, TRITD2Av1G232120, TRITD2Bv1G125230, TRITD2Av1G183820, TRITD4Av1G114820, TRITD2Av1G177360, TRITD7Av1G101070, TRITD7Bv1G198280, TRITD5Bv1G009000, TRITD6Bv1G099010, TRITD6Av1G155650, TRITD7Bv1G090170, TRITD4Bv1G159070, TRITD5Av1G151070, TRITD3Av1G196060, TRITD2Bv1G145490, TRITD2Bv1G150900, TRITD6Bv1G107260, TRITD5Bv1G219080,
TRITD2Av1G283390, TRITD2Bv1G118340, TRITD7Av1G101610, TRITD4Bv1G206070, TRITD4Av1G229170, TRITD7Bv1G074040, TRITD5Bv1G058440, TRITD4Bv1G176660, TRITD6Av1G210460, TRITD6Av1G053080, TRITD2Bv1G194060, TRITD2Av1G180000, TRITD2Bv1G248370, TRITD6Av1G046530, TRITD4Av1G041080, TRITD7Av1G249750, TRITD4Bv1G069730, TRITD5Av1G166800, TRITD3Bv1G219030, TRITD1Av1G226610, TRITD6Av1G097330, TRITD5Bv1G158080, TRITD6Av1G050390, TRITD7Av1G260490, TRITD7Av1G122580,
TRITD7Bv1G073960, TRITD4Bv1G200510, TRITD2Av1G133710, TRITD1Bv1G074200, TRITD2Bv1G160230, TRITD4Bv1G097210, TRITD3Bv1G104960, TRITD7Av1G106300, TRITD6Av1G121180, TRITD4Av1G076250, TRITD6Bv1G221200, TRITD6Bv1G141650, TRITD5Av1G033380, TRITD7Av1G101800, TRITD5Av1G064860, TRITD6Bv1G062880, TRITD5Av1G159500, TRITD2Av1G195820, TRITD2Av1G131720, TRITD6Bv1G065140, TRITD5Bv1G140420, TRITD6Bv1G206620, TRITD4Av1G013520, TRITD7Bv1G019540, TRITD6Av1G222200,
TRITD2Bv1G045750, TRITD2Av1G281980, TRITD2Av1G035810, TRITD2Bv1G251120, TRITD7Bv1G210380, TRITD6Bv1G059810, TRITD5Bv1G150700, TRITD2Bv1G240530, TRITD5Bv1G031410, TRITD3Av1G231690, TRITD4Av1G207350, TRITD7Bv1G074820, TRITD3Bv1G182790, TRITD1Bv1G224540, TRITD6Bv1G222800, TRITD5Bv1G252040, TRITD3Av1G122110

Protein homeostasis > ubiquitin-proteasome system > ubiquitin-fold protein deconjugation > SUMO deconjugation (18):
TRITD1Av1G093330, TRITD1Bv1G098110, TRITD2Bv1G039860, TRITD3Av1G100950, TRITD3Av1G183690, TRITD3Av1G265770, TRITD3Bv1G101520, TRITD3Bv1G165170, TRITD4Av1G085070, TRITD4Av1G157280, TRITD4Av1G221460, TRITD4Bv1G040590, TRITD4Bv1G098270, TRITD5Av1G023590, TRITD5Bv1G026490, TRITD5Bv1G239190, TRITD7Av1G084480, TRITD7Bv1G059010

Protein homeostasis > ubiquitin-proteasome system > ubiquitin-fold protein deconjugation > RUB deconjugation (30):
TRITD6Bv1G141650, TRITD5Bv1G096060, TRITD2Av1G281980, TRITD1Bv1G116550, TRITD2Bv1G248370, TRITD6Bv1G065140, TRITD7Bv1G062920, TRITD2Bv1G100600, TRITD4Bv1G156790, TRITD5Av1G248300, TRITD6Av1G222200, TRITD7Av1G088760, TRITD6Av1G053080, TRITD1Av1G123950, TRITD2Av1G272880, TRITD6Av1G155650, TRITD2Bv1G194060, TRITD2Bv1G235960, TRITD2Bv1G150720, TRITD3Bv1G096160, TRITD5Av1G116890, TRITD2Av1G232120, TRITD6Bv1G222800, TRITD7Av1G165300, TRITD7Bv1G123300,
TRITD4Bv1G197430, TRITD4Av1G015300, TRITD3Av1G097790, TRITD2Av1G105900, TRITD2Av1G183570

Protein homeostasis > ubiquitin-proteasome system > ubiquitin-fold protein deconjugation > UFM deconjugation (2):
TRITD7Av1G182930, TRITD7Bv1G137900
